L-threonine biosynthesis in Enterococcus hermanniensis

Class: Amino-acid biosynthesis. Proteins placed by automatic annotation (unreviewed entries).

Sub-pathway: L-threonine from L-aspartate
Step 1 of 5: aspartate kinase (EC 2.7.2.4). Genes: RV04_GL001565 (A0A1L8TNA7)
  L-aspartate + ATP = 4-phospho-L-aspartate + ADP [RHEA:23776]
Step 2 of 5: aspartate-semialdehyde dehydrogenase (EC 1.2.1.11). Genes: asd (RV04_GL001838, A0A1L8TMJ8)
  L-aspartate 4-semialdehyde + phosphate + NADP(+) = 4-phospho-L-aspartate + NADPH + H(+) [RHEA:24284]
Step 3 of 5: homoserine dehydrogenase (EC 1.1.1.3). Genes: RV04_GL001660 (A0A1L8TP99)
  L-homoserine + NADP(+) = L-aspartate 4-semialdehyde + NADPH + H(+) [RHEA:15761]
Step 4 of 5: homoserine kinase (EC 2.7.1.39). Genes: RV04_GL001662 (A0A1L8TNL0)
  L-homoserine + ATP = O-phospho-L-homoserine + ADP + H(+) [RHEA:13985]
Step 5 of 5: threonine synthase (EC 4.2.3.1). Genes: RV04_GL001661 (A0A1L8TNJ2)
  O-phospho-L-homoserine + H2O = L-threonine + phosphate [RHEA:10840]
